AGORA2 Pantoea agglomerans 190: Aminosugar metabolism
Organism: Pantoea agglomerans 190
14 reactions and 13 genes.
Reactions are grouped by the subsystem they have in other AGORA2 strains.

1. Hexosaminidase (AHEXASE3), EC 3.2.1.52
   N,N-diacetylchitobiose + Water ⇌ 2 N-acetyl-D-glucosamine  (cytoplasm)
   Genes: Pantoea_agglomerans_190__.RAST.CDS.1197 or Pantoea_agglomerans_190__.RAST.CDS.1907
   MetaNetX MNXR5635

2. N-Acetylglucosamine Kinase (ACGAMK), EC 2.7.1.59
   N-acetyl-D-glucosamine + ATP → N-acetyl-D-glucosamine 6-phosphate(2-) + ADP + proton  (cytoplasm)
   Rhea 17420; KEGG R01201; MetaNetX MNXR95249

3. N-Acetylglucosamine-6-Phosphate Deacetylase (AGDC), EC 3.5.1.25
   N-acetyl-D-glucosamine 6-phosphate(2-) + Water → Acetate + D-Glucosamine 6-phosphate  (cytoplasm)
   Genes: Pantoea_agglomerans_190__.RAST.CDS.1807
   Rhea 22939; KEGG R02059; MetaNetX MNXR95528

4. Glucosamine-6-Phosphate Deaminase (G6PDA), EC 3.5.99.6
   D-Glucosamine 6-phosphate + Water → D-Fructose 6-phosphate + Ammonium  (cytoplasm)
   Genes: Pantoea_agglomerans_190__.RAST.CDS.1808
   Rhea 12175; KEGG R00765; MetaNetX MNXR99905

5. Glutamine-Fructose-6-Phosphate Transaminase (GF6PTA), EC 2.6.1.16
   D-Fructose 6-phosphate + L-glutamine → D-Glucosamine 6-phosphate + L-glutamate  (cytoplasm)
   Genes: Pantoea_agglomerans_190__.RAST.CDS.4666
   MetaNetX MNXR100107

6. Hexokinase (D-Glucosamine:ATP) (HEX10), EC 2.7.1.1, 2.7.1.8
   ATP + D-Glucosamine → ADP + D-Glucosamine 6-phosphate + proton  (cytoplasm)
   Rhea 10951; KEGG R01961; MetaNetX MNXR100613

7. UDP-N-Acetylglucosamine Diphosphorylase (UAGDP), EC 2.7.7.23
   N-Acetyl-D-glucosamine 1-phosphate + proton + UTP → Diphosphate + UDP-N-acetyl-alpha-D-glucosamine(2-)  (cytoplasm)
   Genes: Pantoea_agglomerans_190__.RAST.CDS.4665 and Pantoea_agglomerans_190__.RAST.CDS.4665
   MetaNetX MNXR105033

8. UDP-N-acetylglucosamine 2-epimerase (UAG2E), EC 5.1.3.14
   UDP-N-acetyl-alpha-D-glucosamine(2-) ⇌ UDP-N-acetyl-D-mannosamine  (cytoplasm)
   Genes: Pantoea_agglomerans_190__.RAST.CDS.4791
   MetaNetX MNXR55976

9. UDP-N-acetyl-D-mannosamine oxidoreductase (UACMAMO), EC 1.1.1.336
   Water + 2 Nicotinamide adenine dinucleotide + UDP-N-acetyl-D-mannosamine → 3 proton + 2 Nicotinamide adenine dinucleotide - reduced + UDP-N-acetyl-D-mannosaminouronate  (cytoplasm)
   Genes: Pantoea_agglomerans_190__.RAST.CDS.4792
   MetaNetX MNXR55975

10. UDP-N-acetyl-D-glucosamine 2-epimerase (Hydrolysis) (UAG2EMA), EC 3.2.1.183, 5.1.3.14, 5.1.3.7
   Water + UDP-N-acetyl-alpha-D-glucosamine(2-) ⇌ N-acetyl-D-mannosamine + proton + UDP  (cytoplasm)
   Genes: Pantoea_agglomerans_190__.RAST.CDS.4791
   KEGG R00414; MetaNetX MNXR105025

11. N-Acetyl-D-Mannosamine Kinase (AMANK), EC 2.7.1.60
   N-acetyl-D-mannosamine + ATP → N-acetyl-D-mannosamine 6-phosphate(2-) + ADP + proton  (cytoplasm)
   Genes: Pantoea_agglomerans_190__.RAST.CDS.590
   Rhea 25256; KEGG R02705; MetaNetX MNXR95805

12. UDP-N-Acetylglucosamine 4-Epimerase (UAG4E), EC 5.1.3.7
   UDP-N-acetyl-alpha-D-glucosamine(2-) ⇌ UDP-N-acetyl-D-galactosamine(2-)  (cytoplasm)
   Genes: Pantoea_agglomerans_190__.RAST.CDS.3348 or Pantoea_agglomerans_190__.RAST.CDS.498
   MetaNetX MNXR55978

13. UDP-N-acetylglucosamine acyltransferase (UAGAAT), EC 2.3.1.129
   (R)-3-Hydroxytetradecanoyl-[acyl-carrier protein] + UDP-N-acetyl-alpha-D-glucosamine(2-) ⇌ acyl carrier protein + UDP-3-O-(3-hydroxytetradecanoyl)-N-acetylglucosamine  (cytoplasm)
   Genes: Pantoea_agglomerans_190__.RAST.CDS.1488
   MetaNetX MNXR38095

14. UDP-N-acetylglucosamine 1-carboxyvinyltransferase (EC 2.5.1.7) (UAGCVT_r)
   Phosphoenolpyruvate + UDP-N-acetyl-alpha-D-glucosamine(2-) ⇌ hydrogenphosphate + UDP-N-acetyl-3-O-(1-carboxyvinyl)-D-glucosamine  (cytoplasm)
   Genes: Pantoea_agglomerans_190__.RAST.CDS.1147
   MetaNetX MNXR55980